Vesicle trafficking > endocytic trafficking > ESCRT-mediated sorting > VPS4-VTA1 ESCRT-disassembly complex
Selaginella moellendorffii, MapMan bin assignment (PLAZA 5.0)

Identifier: 22.4.1.4
Parent bin: Vesicle trafficking > endocytic trafficking > ESCRT-mediated sorting
Child terms with annotated genes: Vesicle trafficking > endocytic trafficking > ESCRT-mediated sorting > VPS4-VTA1 ESCRT-disassembly complex > ATPase component VPS4/SKD1 (1); Vesicle trafficking > endocytic trafficking > ESCRT-mediated sorting > VPS4-VTA1 ESCRT-disassembly complex > regulatory component VTA1 (1)

Vesicle trafficking > endocytic trafficking > ESCRT-mediated sorting > VPS4-VTA1 ESCRT-disassembly complex > ATPase component VPS4/SKD1 (1):
- SMO147G0250

Vesicle trafficking > endocytic trafficking > ESCRT-mediated sorting > VPS4-VTA1 ESCRT-disassembly complex > regulatory component VTA1 (1):
- SMO271G0101
